Organism: Capsicum annuum
Source: MapMan bin assignment (PLAZA 5.0)

Genes assigned to this bin (2):
- CAN.G17.12
- CAN.G352.4

MapMan bin: Solute transport > carrier-mediated transport > APC superfamily > NCS-2 family > purine transporter (AZG)
Identifier: 24.2.3.3.1
Parent bin: Solute transport > carrier-mediated transport > APC superfamily > NCS-2 family
